Organism: Jeotgalibaca porci. Proteins placed by automatic annotation (unreviewed entries).

Sub-pathway: D-glyceraldehyde 3-phosphate and acetaldehyde from 2-deoxy-alpha-D-ribose 1-phosphate
Step 2 of 2: deoxyribose-phosphate aldolase (EC 4.1.2.4). Genes: deoC (G7058_00410, A0A6G7WER1), deoC (G7058_07435, A0A6G7WI25)
  2-deoxy-D-ribose 5-phosphate = D-glyceraldehyde 3-phosphate + acetaldehyde [RHEA:12821]

Pathway: 2-deoxy-D-ribose 1-phosphate degradation (carbohydrate degradation) in Jeotgalibaca porci.
